Organism: Sediminicola luteus. Proteins placed by automatic annotation (unreviewed entries).

Sub-pathway: chorismate from D-erythrose 4-phosphate and phosphoenolpyruvate
Step 3 of 7: 3-dehydroquinate dehydratase (EC 4.2.1.10). Genes: aroQ (B7P33_07730, A0A2A4GAT6)
  3-dehydroquinate = 3-dehydroshikimate + H2O [RHEA:21096]
Step 5 of 7: shikimate kinase (EC 2.7.1.71). Genes: aroK (B7P33_15325, A0A2A4G736)
  shikimate + ATP = 3-phosphoshikimate + ADP + H(+) [RHEA:13121]
Step 6 of 7: 3-phosphoshikimate 1-carboxyvinyltransferase (EC 2.5.1.19). Genes: aroA (B7P33_14170, A0A2A4G4K2)
  3-phosphoshikimate + phosphoenolpyruvate = 5-O-(1-carboxyvinyl)-3-phosphoshikimate + phosphate [RHEA:21256]
Step 7 of 7: chorismate synthase (EC 4.2.3.5). Genes: aroC (B7P33_11140, A0A2A4G591)
  5-O-(1-carboxyvinyl)-3-phosphoshikimate = chorismate + phosphate [RHEA:21020]

Pathway: chorismate biosynthesis (metabolic intermediate biosynthesis) in Sediminicola luteus.
